Pathway: Chloroalkane and chloroalkene degradation - Arachnia rubra
KEGG pathway arub00625
Organism: Arachnia rubra (Prokaryotes > Bacteria > Actinomycetota > Arachnia)
Derived from the reference map by orthology, which does not show that the pathway is active here.
Class: Metabolism > Xenobiotics biodegradation and metabolism

[Reactions]
* trans-3-Chloro-2-propene-1-ol => trans-3-Chloroallyl aldehyde. trans-3-Chloro-2-propene-1-ol + NAD+ <=> trans-3-Chloroallyl aldehyde + NADH + H+ (R05233, EC 1.1.1.1). Catalysed by alcohol dehydrogenase: J5A65_11355.
* cis-3-Chloro-2-propene-1-ol => cis-3-Chloroallyl aldehyde. cis-3-Chloro-2-propene-1-ol + NAD+ <=> cis-3-Chloroallyl aldehyde + NADH + H+ (R05234, EC 1.1.1.1). Catalysed by alcohol dehydrogenase: J5A65_11355.
